Glycerolipid metabolism in Lelliottia amnigena
Subsystem of Lelliottia_amnigena_S34_bc34_testmultiplegenomes (TheMEMOLab/SalmonMicrobialGenomeAtlas_SMGA), a genome-scale metabolic model of Lelliottia amnigena. It holds 4 reactions and 10 genes.
The model file names no subsystems; reactions are grouped by the subsystem or pathway that their identifiers have in BiGG, VMH, KEGG or MetaCyc, so a group may be only a fragment of its pathway.

reaction | equation | compartment | EC | gene rule | PMID
R_rxn00615: ATP glycerol 3 phosphotransferase | ATP + Glycerol → H+ + ADP + Glycerol 3-phosphate | cytosol | 2.7.1.30 | Lelliottia_amnigena_S34_bc34__testmultiplegenomes.RAST.CDS.4687 | -
R_rxn00762: glycerol NAD plus 2 oxidoreductase | NAD+ + Glycerol ⇌ H+ + NADH + Dihydroxyacetone | cytosol | 1.1.1.6 | Lelliottia_amnigena_S34_bc34__testmultiplegenomes.RAST.CDS.4667 | -
R_rxn00744: ATP glycerone phosphotransferase | ATP + Dihydroxyacetone → H+ + ADP + Dihydroxyacetone phosphate | cytosol | 2.7.1.29 | Lelliottia_amnigena_S34_bc34__testmultiplegenomes.RAST.CDS.4127 | -
R_rxn00763: Glycerol NAD plus oxidoreductase | NAD+ + Glycerol ⇌ H+ + NADH + D-Glyceraldehyde | cytosol | 1.1.1.-, 1.1.1.1, 1.1.1.21 | Lelliottia_amnigena_S34_bc34__testmultiplegenomes.RAST.CDS.4126 or Lelliottia_amnigena_S34_bc34__testmultiplegenomes.RAST.CDS.5011 or Lelliottia_amnigena_S34_bc34__testmultiplegenomes.RAST.CDS.1043 or Lelliottia_amnigena_S34_bc34__testmultiplegenomes.RAST.CDS.2136 or Lelliottia_amnigena_S34_bc34__testmultiplegenomes.RAST.CDS.1042 or Lelliottia_amnigena_S34_bc34__testmultiplegenomes.RAST.CDS.2135 or Lelliottia_amnigena_S34_bc34__testmultiplegenomes.RAST.CDS.2134 | -

Genes: Lelliottia_amnigena_S34_bc34__testmultiplegenomes.RAST.CDS.4687, Lelliottia_amnigena_S34_bc34__testmultiplegenomes.RAST.CDS.4127, Lelliottia_amnigena_S34_bc34__testmultiplegenomes.RAST.CDS.4667, Lelliottia_amnigena_S34_bc34__testmultiplegenomes.RAST.CDS.4126, Lelliottia_amnigena_S34_bc34__testmultiplegenomes.RAST.CDS.5011, Lelliottia_amnigena_S34_bc34__testmultiplegenomes.RAST.CDS.1043, Lelliottia_amnigena_S34_bc34__testmultiplegenomes.RAST.CDS.2136, Lelliottia_amnigena_S34_bc34__testmultiplegenomes.RAST.CDS.1042, Lelliottia_amnigena_S34_bc34__testmultiplegenomes.RAST.CDS.2135, Lelliottia_amnigena_S34_bc34__testmultiplegenomes.RAST.CDS.2134